L-asparagine degradation I

Organism: Brassica oleracea var. capitata
Source: Boleracea_capitataCyc enzyme list, placed on PMN pathways by enzyme name (computationally predicted pathway/genome database)

Steps:
1. L-asparagine + H2O => L-aspartate + ammonium (EC 3.5.1.38, 3.5.1.1; ASPARAGHYD-RXN; location: periplasm (sensu Gram-negative Bacteria), cytosol)
   enzyme: asparaginase, encoded by Bol043823, Bol011501, Bol043822, Bol011217, Bol036051, Bol034760

Genes (6): Bol043823, Bol011501, Bol043822, Bol011217, Bol036051, Bol034760

Identifier: ASPARAGINE-DEG1-PWY
Pathway class: L-asparagine Degradation
Evidence in the reference record: experimental

Summary (from the reference record of this pathway):
Asparagine is the first amino acid discovered in plants. It is the major nitrogen transport and storage compound. In plants, asparagine is further metabolized in two routes, via asparaginase (see asparagine degradation I) or asparagine aminotransferase (see asparagine degradation II). Studies in pea suggested that the predominant route differs in different tissues. The asparaginase pathway predominates in seeds, whereas the aminotransferase pathway predominates in leaves. In the asparaginase pathway, as depicted here, asparagine is deaminated to release aspartate and ammonia. The liberated ammonia is reassimilated and utilized in synthesis of all nitrogen-containing-compounds of the cell and in particular the amino acids. In plants, there is no evidence that the other product aspartate is further metabolized to phosphoenolpyruvate as depicted in the MetaCyc human pathway (asparagine degradation I).
